Organism: Halalkalibacter hemicellulosilyticusJCM 9152. Proteins placed by automatic annotation (unreviewed entries).

Sub-pathway: biotin from 7,8-diaminononanoate
Step 2 of 2: biotin synthase (EC 2.8.1.6). Genes: bioB (JCM9152_1079, W4QEB6)
  (4R,5S)-dethiobiotin + (sulfur carrier)-SH + 2 reduced [2Fe-2S]-[ferredoxin] + 2 S-adenosyl-L-methionine = (sulfur carrier)-H + biotin + 2 5'-deoxyadenosine + 2 L-methionine + 2 oxidized [2Fe-2S]-[ferredoxin] [RHEA:22060]

Pathway: biotin biosynthesis (cofactor biosynthesis) in Halalkalibacter hemicellulosilyticusJCM 9152.
